Pathway: Acarbose and validamycin biosynthesis - Pseudomonas asgharzadehiana
KEGG pathway pasg00525
Organism: Pseudomonas asgharzadehiana (Prokaryotes > Bacteria > other Gammaproteobacteria > Pseudomonas)
Projected from a reference pathway through KEGG orthologs, so not all of it need apply to this organism.
Class: Metabolism > Biosynthesis of other secondary metabolites

## Reactions
  D-Glucose 1-phosphate => dTDP-glucose. dTTP + D-Glucose 1-phosphate <=> Diphosphate + dTDP-glucose (R02328, EC 2.7.7.24). Catalysed by glucose-1-phosphate thymidylyltransferase: rfbA (KSS96_02175), rfbA (KSS96_16885).
  dTDP-glucose => dTDP-4-oxo-6-deoxy-D-glucose. dTDP-glucose <=> dTDP-4-oxo-6-deoxy-D-glucose + H2O (R06513, EC 4.2.1.46). Catalysed by dTDP-glucose 4,6-dehydratase: rfbB (KSS96_02180), rfbB (KSS96_16890).

## Compounds on the reference map, across all species
D-Glucose 1-phosphate; dTDP-glucose; dTDP-4-amino-4,6-dideoxy-D-glucose; Acarbose; dTDP-4-oxo-6-deoxy-D-glucose; Validamycin A; 2-epi-5-epi-Valiolone; 2-epi-5-epi-Valiolone 7-phosphate; 5-epi-Valiolone 7-phosphate; 5-epi-Valiolone; 2-Keto-5-epi-valiolone; Valienone; Valienone 7-phosphate; Salbostatin; Cetoniacytone A; Validoxylamine A; alpha-D-Sedoheptulopyranose 7-phosphate; Acarbose 7IV-phosphate; 5-epi-Valiolol 7-phosphate; 1-epi-Valienol 7-phosphate; 1,7-Diphospho-1-epi-valienol; NDP-1-epi-valienol 7-phosphate; dTDP-acarviose-7-phosphate; 1-epi-Valienol 1-phosphate; NDP-1-epi-valienol; Salbostatin 6'-phosphate; Validamine 7-phosphate; Validone 7-phosphate; Validoxylamine A 7'-phosphate; 2-Amino-5-epi-valiolone; 2-Aminovalienone; Cetoniacytone B; Validamycin B; Valienol 1-phosphate; GDP-valienol; Valienol 7-phosphate

## Related pathways
  Pentose phosphate pathway; Amino sugar and nucleotide sugar metabolism
